A KEGG organism pathway
Organism: Pogona vitticeps (central bearded dragon) (Eukaryotes > Animals > Reptiles > Squamata)
Genes are placed on KEGG's reference pathway by orthology. The organism may not use every step.

## Interactions and regulation (reference wiring, genes placed by orthology)
- MFNG/RFNG/LFNG activates and inhibits NOTCH1/NOTCH3/NOTCH4.
- NOTCH1/NOTCH3/NOTCH4 activates DTX3 group (DTX3, DTX3L, DTX4, DTX2, DTX1).
- NOTCH1/NOTCH3/NOTCH4 is linked to RBPJ/RBPJL via Notch intracellular domain.
- RBPJ/RBPJL induces expression of HES4 group (HES4, HES1, 110088260 [HES1], 110088236 [HES5], 110088239 [HES5]), PTCRA, HEY1/HEY2 and NRARP.
- RBPJ/RBPJL binds SNW1.
- DLL3/DLL4/DLL1 activates NOTCH1/NOTCH3/NOTCH4.
- JAG1/JAG2 activates and inhibits NOTCH1/NOTCH3/NOTCH4.
- ADAM17 activates NOTCH1/NOTCH3/NOTCH4.
- NUMBL/NUMB inhibits NOTCH1/NOTCH3/NOTCH4.
- ITCH inhibits NOTCH1/NOTCH3/NOTCH4 by ubiquitination.
- The complex of APH1A/110082842 [APH1] + PSEN1/PSEN2 + PSENEN + NCSTN activates NOTCH1/NOTCH3/NOTCH4.
- The complex of EP300 group (EP300, CREBBP, KAT2A, KAT2B) + MAML1/MAML3/MAML2 activates RBPJ/RBPJL.
- DVL1/DVL2/DVL3 inhibits NOTCH1/NOTCH3/NOTCH4.
- SPEN inhibits RBPJ/RBPJL.
- The complex of HDAC1/HDAC2 + CTBP2/CTBP1/110077165 [CTBP] inhibits RBPJ/RBPJL.
- HES4/HES1/110088260 [HES1] inhibits RBPJ/RBPJL.
- The complex of HDAC1/HDAC2 + TLE4 group (TLE4, TLE2, 110079284 [GRO], 110088427 [GRO]) inhibits RBPJ/RBPJL.
- The complex of HDAC1/HDAC2 + CIRSR + NCOR2 inhibits RBPJ/RBPJL.
- NRARP inhibits RBPJ/RBPJL.
- ATXN1L/ATXN1 inhibits RBPJ/RBPJL.

## Genes
- DVL1 (110073291): segment polarity protein dishevelled [K02353]
- DVL2 (110082311): segment polarity protein dishevelled [K02353]
- DVL3 (110090056): segment polarity protein dishevelled [K02353]
- NOTCH1 (110079623): Notch 1 [K02599]
- 110077165: C-terminal-binding protein 2 [K04496; EC 1.1.1.428]
- CTBP2 (110077922): C-terminal-binding protein 2 isoform X1 [K04496; EC 1.1.1.428]
- CTBP1 (110080817): C-terminal-binding protein 1 isoform X1 [K04496; EC 1.1.1.428]
- TLE4 (110075998): transducin-like enhancer protein 4 isoform X1 [K04497]
- TLE2 (110079263): transducin-like enhancer protein 2 [K04497]
- 110079284: transducin-like enhancer protein 1 [K04497]
- 110088427: transducin-like enhancer protein 1 isoform X1 [K04497]
- EP300 (110076024): histone acetyltransferase p300 isoform X1 [K04498; EC 2.3.1.48]
- CREBBP (110089145): CREB-binding protein isoform X1 [K04498; EC 2.3.1.48]
- PSEN1 (110088088): presenilin 1 [K04505; EC 3.4.23.-]
- PSEN2 (110087560): presenilin 2 [K04522; EC 3.4.23.-]
- ITCH (110085919): E3 ubiquitin-protein ligase Itchy homolog isoform X1 [K05632; EC 2.3.2.26]
- MFNG (110075969): beta-1,3-N-acetylglucosaminyltransferase manic fringe [K05948; EC 2.4.1.222]
- RFNG (110090776): beta-1,3-N-acetylglucosaminyltransferase radical fringe isoform X1 [K05948; EC 2.4.1.222]
- LFNG (110091685): beta-1,3-N-acetylglucosaminyltransferase lunatic fringe [K05948; EC 2.4.1.222]
- DLL3 (110075677): delta [K06051]
- DLL4 (110079034): delta [K06051]
- DLL1 (110083057): delta [K06051]
- JAG1 (110086123): protein jagged-1 isoform X1 [K06052]
- RBPJ (110072249): recombining binding protein suppressor of hairless isoform X1 [K06053]
- RBPJL (110076800): recombining binding protein suppressor of hairless-like protein [K06053]
- HES4 (110073268): transcription factor HES-4 isoform X1 [K06054]
- HES1 (110087091): transcription factor HES-1 isoform X1 [K06054]
- 110088260: transcription factor HES-1-like [K06054]
- 110088236: transcription factor HES-5-like [K06055]
- 110088239: transcription factor HES-5-like [K06055]
- PTCRA (110087019): pre T-cell antigen receptor alpha [K06056]
- NUMBL (110075761): numb [K06057]
- NUMB (110088087): numb [K06057]
- DTX3 (110070725): probable E3 ubiquitin-protein ligase DTX3 isoform X1 [K06058; EC 2.3.2.27]
- DTX3L (110071839): E3 ubiquitin-protein ligase DTX3L isoform X1 [K06058; EC 2.3.2.27]
- DTX4 (110078292): E3 ubiquitin-protein ligase DTX4 isoform X1 [K06058; EC 2.3.2.27]
- DTX2 (110085136): probable E3 ubiquitin-protein ligase DTX2 [K06058; EC 2.3.2.27]
- DTX1 (110086276): E3 ubiquitin-protein ligase DTX1 isoform X1 [K06058; EC 2.3.2.27]
- ADAM17 (110080585): disintegrin and metalloproteinase domain-containing protein 17 isoform X1 [K06059; EC 3.4.24.86]
- MAML1 (110073447): mastermind [K06061]
- MAML3 (110073650): mastermind [K06061]
- MAML2 (110087572): mastermind [K06061]
- KAT2A (110074848): histone acetyltransferase KAT2A [K06062; EC 2.3.1.48]
- KAT2B (110086852): histone acetyltransferase KAT2B [K06062; EC 2.3.1.48]
- SNW1 (110079370): SNW domain-containing protein 1 [K06063]
- NCOR2 (110076584): nuclear receptor corepressor 2 [K06065]
- CIRSR (110085210): CBF1 interacting corepressor [K06066]
- HDAC1 (110082788): histone deacetylase 1 [K06067; EC 3.5.1.98]
- HDAC2 (110088770): histone deacetylase 2 isoform X1 [K06067; EC 3.5.1.98]
- PSENEN (110089899): presenilin enhancer 2 [K06170]
- NCSTN (110088140): nicastrin [K06171]
- APH1A (110081429): gamma-secretase subunit APH-1 [K06172]
- 110082842: gamma-secretase subunit APH-1 [K06172]
- HEY1 (110075895): hairy/enhancer-of-split related with YRPW motif protein 1 [K09091]
- HEY2 (110077575): hairy/enhancer-of-split related with YRPW motif protein 2 [K09091]
- NOTCH3 (110080432): Notch 3 [K20995]
- NOTCH4 (110089783): Notch 4 [K20996]
- JAG2 (110082850): jagged-2 [K21635]
- ATXN1L (110076285): ataxin-1 [K23616]
- ATXN1 (110081690): ataxin-1 [K23616]
- SPEN (110073167): msx2-interacting protein isoform X1 [K25100]
- NRARP (110087458): Notch-regulated ankyrin repeat-containing protein [K26480]

This pathway is Notch signaling pathway - Pogona vitticeps (central bearded dragon).
KEGG pathway pvt04330
Class: Environmental Information Processing > Signal transduction
